Organism: Chlamydomonas reinhardtii
Source: MapMan bin assignment (MapMan 3, JGI v5.5)

Genes assigned to this bin (1):
- CHLRE_10g434750v5 (uncharacterized protein)

MapMan bin: amino acid metabolism > synthesis > branched chain group > common > ketol-acid reductoisomerase;amino acid metabolism > synthesis > branched chain group > common
Parent bin: amino acid metabolism > synthesis > branched chain group > common > ketol-acid reductoisomerase;amino acid metabolism > synthesis > branched chain group
